A KEGG organism pathway
Organism: Bombus vancouverensis nearcticus (Eukaryotes > Animals > Insects > Hymenoptera)
Derived from the reference map by orthology, which does not show that the pathway is active here.

Reaction sequence 1
1) Pyruvate + Thiamin diphosphate => 2-(alpha-Hydroxyethyl)thiamine diphosphate. Pyruvate + Thiamin diphosphate <=> 2-(alpha-Hydroxyethyl)thiamine diphosphate + CO2 (R00014, EC 1.2.4.1). Catalysed by pyruvate dehydrogenase E1 component subunit alpha: 117153509, 117158298; pyruvate dehydrogenase E1 component subunit beta: Pdhb (117158048).
2) 2-(alpha-Hydroxyethyl)thiamine diphosphate + Enzyme N6-(lipoyl)lysine <=> [Dihydrolipoyllysine-residue acetyltransferase] S-acetyldihydrolipoyllysine + Thiamin diphosphate (R03270, EC 1.2.4.1). Catalysed by pyruvate dehydrogenase E1 component subunit alpha: 117153509, 117158298; pyruvate dehydrogenase E1 component subunit beta: Pdhb.
3) [Dihydrolipoyllysine-residue acetyltransferase] S-acetyldihydrolipoyllysine => Acetyl-CoA + Enzyme N6-(dihydrolipoyl)lysine. Acetyl-CoA + Enzyme N6-(dihydrolipoyl)lysine <=> CoA + [Dihydrolipoyllysine-residue acetyltransferase] S-acetyldihydrolipoyllysine (R02569, EC 2.3.1.12). Catalysed by pyruvate dehydrogenase E2 component (dihydrolipoyllysine-residue acetyltransferase): 117160079, muc (117161376).
  Alternative to steps 1-3: Pyruvate => Acetyl-CoA. Pyruvate + CoA + NAD+ <=> Acetyl-CoA + CO2 + NADH + H+ (R00209, EC 1.2.1.104). Catalysed by pyruvate dehydrogenase E1 component subunit alpha: 117153509, 117158298; pyruvate dehydrogenase E1 component subunit beta: Pdhb; dihydrolipoyl dehydrogenase: 117156978; pyruvate dehydrogenase E2 component (dihydrolipoyllysine-residue acetyltransferase): 117160079, muc.
4) Enzyme N6-(dihydrolipoyl)lysine <=> Enzyme N6-(lipoyl)lysine. Enzyme N6-(dihydrolipoyl)lysine + NAD+ <=> Enzyme N6-(lipoyl)lysine + NADH + H+ (R07618, EC 1.8.1.4). Catalysed by dihydrolipoyl dehydrogenase: 117156978.

Reaction sequence 2
1) Glycine + Lipoylprotein <=> [Protein]-S8-aminomethyldihydrolipoyllysine + CO2 (R03425, EC 1.4.4.2). Catalysed by glycine cleavage system P protein (glycine dehydrogenase): 117154427.
2) [Protein]-S8-aminomethyldihydrolipoyllysine + Tetrahydrofolate <=> Dihydrolipoylprotein + 5,10-Methylenetetrahydrofolate + Ammonia (R04125, EC 2.1.2.10). Catalysed by glycine cleavage system T protein (aminomethyltransferase): 117155321.
3) Dihydrolipoylprotein <=> Lipoylprotein. Dihydrolipoylprotein + NAD+ <=> Lipoylprotein + NADH + H+ (R03815, EC 1.8.1.4). Catalysed by dihydrolipoyl dehydrogenase: 117156978.
4) From the substrate of step 2: Glycine + Tetrahydrofolate => Ammonia + 5,10-Methylenetetrahydrofolate. Glycine + Tetrahydrofolate + NAD+ <=> 5,10-Methylenetetrahydrofolate + Ammonia + CO2 + NADH + H+ (R01221, EC 1.4.1.27). Catalysed by glycine cleavage system P protein (glycine dehydrogenase): 117154427; dihydrolipoyl dehydrogenase: 117156978; glycine cleavage system T protein (aminomethyltransferase): 117155321; glycine cleavage system H protein: ppl (117153643).

Reaction sequence 3 (genes listed for only part of it)
1) Octanoyl-[acp] => [Lipoyl-carrier protein E2]-N6-octanoyl-L-lysine. Octanoyl-[acp] + Lipoyl-carrier protein E2 <=> [Lipoyl-carrier protein E2]-N6-octanoyl-L-lysine + Acyl-carrier protein (R12427, EC 2.3.1.181). Catalysed by lipoyltransferase 1: Lipt1 (117165737).
2) [Lipoyl-carrier protein E2]-N6-octanoyl-L-lysine => Enzyme N6-(dihydrolipoyl)lysine. [Lipoyl-carrier protein E2]-N6-octanoyl-L-lysine + [Fe-S] cluster scaffold protein carrying a [4Fe-4S]2+ cluster + 2 S-Adenosyl-L-methionine + 2 Reduced [2Fe-2S] ferredoxin + 8 H+ <=> Enzyme N6-(dihydrolipoyl)lysine + [Fe-S] cluster scaffold protein + 2 Hydrogen sulfide + 4 Fe2+ + 2 L-Methionine + 2 5'-Deoxyadenosine + 2 Oxidized [2Fe-2S] ferredoxin (R12423, EC 2.8.1.8). Catalysed by lipoyl synthase: Las (117156901).
3) From the substrate of step 1: Octanoyl-[acp] => [Glycine cleavage system H]-N6-octanoyl-L-lysine. Reaction R12428. No gene is listed for this step.
4) [Glycine cleavage system H]-N6-octanoyl-L-lysine => Dihydrolipoylprotein. [Glycine cleavage system H]-N6-octanoyl-L-lysine + [Fe-S] cluster scaffold protein carrying a [4Fe-4S]2+ cluster + 2 S-Adenosyl-L-methionine + 2 Reduced [2Fe-2S] ferredoxin + 8 H+ <=> Dihydrolipoylprotein + [Fe-S] cluster scaffold protein + 2 Hydrogen sulfide + 4 Fe2+ + 2 L-Methionine + 2 5'-Deoxyadenosine + 2 Oxidized [2Fe-2S] ferredoxin (R12424, EC 2.8.1.8). Catalysed by lipoyl synthase: Las.

Further reactions
  Dihydrolipoylprotein => Enzyme N6-(dihydrolipoyl)lysine. Dihydrolipoylprotein + Lipoyl-carrier protein E2 <=> Glycine cleavage system H + Enzyme N6-(dihydrolipoyl)lysine (R12432, EC 2.3.1.204). Catalysed by lipoyltransferase 1: Lipt1.
  Links Enzyme N6-(dihydrolipoyl)lysine + 2-Methylpropanoyl-CoA and [Dihydrolipoyllysine-residue (2-methylpropanoyl)transferase] S-(2-methylpropanoyl)dihydrolipoyllysine. 2-Methylpropanoyl-CoA + Enzyme N6-(dihydrolipoyl)lysine <=> CoA + [Dihydrolipoyllysine-residue (2-methylpropanoyl)transferase] S-(2-methylpropanoyl)dihydrolipoyllysine (R02662, EC 2.3.1.168). Catalysed by 2-oxoisovalerate dehydrogenase E2 component (dihydrolipoyl transacylase): Dbct (117161404).
  Links Enzyme N6-(dihydrolipoyl)lysine + (S)-2-Methylbutanoyl-CoA and [Dihydrolipoyllysine-residue (2-methylpropanoyl)transferase] S-(2-methylbutanoyl)dihydrolipoyllysine. (S)-2-Methylbutanoyl-CoA + Enzyme N6-(dihydrolipoyl)lysine <=> CoA + [Dihydrolipoyllysine-residue (2-methylpropanoyl)transferase] S-(2-methylbutanoyl)dihydrolipoyllysine (R03174, EC 2.3.1.168). Catalysed by 2-oxoisovalerate dehydrogenase E2 component (dihydrolipoyl transacylase): Dbct.
  Links Enzyme N6-(dihydrolipoyl)lysine + 3-Methylbutanoyl-CoA and [Dihydrolipoyllysine-residue (2-methylpropanoyl)transferase] S-(3-methylbutanoyl)dihydrolipoyllysine. 3-Methylbutanoyl-CoA + Enzyme N6-(dihydrolipoyl)lysine <=> CoA + [Dihydrolipoyllysine-residue (2-methylpropanoyl)transferase] S-(3-methylbutanoyl)dihydrolipoyllysine (R04097, EC 2.3.1.168). Catalysed by 2-oxoisovalerate dehydrogenase E2 component (dihydrolipoyl transacylase): Dbct.
  2-Oxoglutarate + Thiamin diphosphate => 3-Carboxy-1-hydroxypropyl-ThPP. 2-Oxoglutarate + Thiamin diphosphate <=> 3-Carboxy-1-hydroxypropyl-ThPP + CO2 (R00621, EC 1.2.4.2). Catalysed by 2-oxoglutarate dehydrogenase E1 component: Nc73EF (117158523), 117161701.
  3-Carboxy-1-hydroxypropyl-ThPP + Enzyme N6-(lipoyl)lysine <=> [Dihydrolipoyllysine-residue succinyltransferase] S-succinyldihydrolipoyllysine + Thiamin diphosphate (R03316, EC 1.2.4.2). Catalysed by 2-oxoglutarate dehydrogenase E1 component: Nc73EF, 117161701.
  Links Thiamin diphosphate + 3-Methyl-2-oxobutanoic acid and 2-Methyl-1-hydroxypropyl-ThPP. 3-Methyl-2-oxobutanoic acid + Thiamin diphosphate <=> 2-Methyl-1-hydroxypropyl-ThPP + CO2 (R07599, EC 1.2.4.4). Catalysed by 2-oxoisovalerate dehydrogenase E1 component subunit alpha: BckdhA (117156310); 2-oxoisovalerate dehydrogenase E1 component subunit beta: BckdhB (117164754).
  Links 2-Methyl-1-hydroxypropyl-ThPP + Enzyme N6-(lipoyl)lysine and Thiamin diphosphate + [Dihydrolipoyllysine-residue (2-methylpropanoyl)transferase] S-(2-methylpropanoyl)dihydrolipoyllysine. 2-Methyl-1-hydroxypropyl-ThPP + Enzyme N6-(lipoyl)lysine <=> [Dihydrolipoyllysine-residue (2-methylpropanoyl)transferase] S-(2-methylpropanoyl)dihydrolipoyllysine + Thiamin diphosphate (R07600, EC 1.2.4.4). Catalysed by 2-oxoisovalerate dehydrogenase E1 component subunit alpha: BckdhA; 2-oxoisovalerate dehydrogenase E1 component subunit beta: BckdhB.
  Links Thiamin diphosphate + 4-Methyl-2-oxopentanoate and 3-Methyl-1-hydroxybutyl-ThPP. 4-Methyl-2-oxopentanoate + Thiamin diphosphate <=> 3-Methyl-1-hydroxybutyl-ThPP + CO2 (R07601, EC 1.2.4.4). Catalysed by 2-oxoisovalerate dehydrogenase E1 component subunit alpha: BckdhA; 2-oxoisovalerate dehydrogenase E1 component subunit beta: BckdhB.
  Links 3-Methyl-1-hydroxybutyl-ThPP + Enzyme N6-(lipoyl)lysine and Thiamin diphosphate + [Dihydrolipoyllysine-residue (2-methylpropanoyl)transferase] S-(3-methylbutanoyl)dihydrolipoyllysine. 3-Methyl-1-hydroxybutyl-ThPP + Enzyme N6-(lipoyl)lysine <=> [Dihydrolipoyllysine-residue (2-methylpropanoyl)transferase] S-(3-methylbutanoyl)dihydrolipoyllysine + Thiamin diphosphate (R07602, EC 1.2.4.4). Catalysed by 2-oxoisovalerate dehydrogenase E1 component subunit alpha: BckdhA; 2-oxoisovalerate dehydrogenase E1 component subunit beta: BckdhB.
  Links Thiamin diphosphate + (S)-3-Methyl-2-oxopentanoic acid and 2-Methyl-1-hydroxybutyl-ThPP. (S)-3-Methyl-2-oxopentanoic acid + Thiamin diphosphate <=> 2-Methyl-1-hydroxybutyl-ThPP + CO2 (R07603, EC 1.2.4.4). Catalysed by 2-oxoisovalerate dehydrogenase E1 component subunit alpha: BckdhA; 2-oxoisovalerate dehydrogenase E1 component subunit beta: BckdhB.
  Links 2-Methyl-1-hydroxybutyl-ThPP + Enzyme N6-(lipoyl)lysine and Thiamin diphosphate + [Dihydrolipoyllysine-residue (2-methylpropanoyl)transferase] S-(2-methylbutanoyl)dihydrolipoyllysine. 2-Methyl-1-hydroxybutyl-ThPP + Enzyme N6-(lipoyl)lysine <=> [Dihydrolipoyllysine-residue (2-methylpropanoyl)transferase] S-(2-methylbutanoyl)dihydrolipoyllysine + Thiamin diphosphate (R07604, EC 1.2.4.4). Catalysed by 2-oxoisovalerate dehydrogenase E1 component subunit alpha: BckdhA; 2-oxoisovalerate dehydrogenase E1 component subunit beta: BckdhB.
  Thiamin diphosphate + 2-Oxoadipate => 4-Carboxy-1-hydroxybutyryl-ThPP. 2-Oxoadipate + Thiamin diphosphate <=> 4-Carboxy-1-hydroxybutyryl-ThPP + CO2 (R13166, EC 1.2.4.-). Catalysed by 2-oxoadipate dehydrogenase E1 component: 117161398.
  4-Carboxy-1-hydroxybutyryl-ThPP + Enzyme N6-(lipoyl)lysine <=> [Dihydrolipoyllysine-residue succinyltransferase] S-glutaryldihydrolipoyllysine + Thiamin diphosphate (R13167, EC 1.2.4.-). Catalysed by 2-oxoadipate dehydrogenase E1 component: 117161398.
  [Dihydrolipoyllysine-residue succinyltransferase] S-glutaryldihydrolipoyllysine => Enzyme N6-(dihydrolipoyl)lysine + Glutaryl-CoA. Glutaryl-CoA + Enzyme N6-(dihydrolipoyl)lysine <=> CoA + [Dihydrolipoyllysine-residue succinyltransferase] S-glutaryldihydrolipoyllysine (R02571, EC 2.3.1.61). Catalysed by 2-oxoglutarate dehydrogenase E2 component (dihydrolipoamide succinyltransferase): 117156221.
  [Dihydrolipoyllysine-residue succinyltransferase] S-succinyldihydrolipoyllysine => Succinyl-CoA + Enzyme N6-(dihydrolipoyl)lysine. Succinyl-CoA + Enzyme N6-(dihydrolipoyl)lysine <=> CoA + [Dihydrolipoyllysine-residue succinyltransferase] S-succinyldihydrolipoyllysine (R02570, EC 2.3.1.61). Catalysed by 2-oxoglutarate dehydrogenase E2 component (dihydrolipoamide succinyltransferase): 117156221.
  Lipoyl-AMP => Enzyme N6-(lipoyl)lysine. Lipoyl-AMP + Lipoyl-carrier protein E2 <=> Enzyme N6-(lipoyl)lysine + AMP (R12450). Catalysed by lipoyltransferase 1: Lipt1.

This pathway is Lipoic acid metabolism - Bombus vancouverensis nearcticus.
KEGG pathway bvan00785
Class: Metabolism > Metabolism of cofactors and vitamins

Modules complete in this genome
  Glycine cleavage system (M00621)
  Pyruvate oxidation, pyruvate => acetyl-CoA (M00307)
